Organism: Brachypodium distachyon
Source: MapMan bin assignment (PLAZA 5.0)

Genes assigned to this bin (1):
- LOC100830295 (30S ribosomal protein S31, chloroplastic)

MapMan bin: Protein biosynthesis > organelle machinery > plastidial ribosome > small ribosomal subunit proteome > component psPSRP4
Identifier: 17.7.2.2.24
Parent bin: Protein biosynthesis > organelle machinery > plastidial ribosome > small ribosomal subunit proteome
